EMBL GEMs Streptomyces thermovulgaris NRRL B 12375: Other Amino Acid Metabolism
Organism: Streptomyces thermovulgaris NRRL B 12375
4 reactions and 3 genes.
The model file names no subsystems; reactions are grouped by the subsystem or pathway that their identifiers have in BiGG, VMH, KEGG or MetaCyc, so a group may be only a fragment of its pathway.

reaction | equation | compartment | EC | gene rule | PMID
Amidase | H2O + Acetamide -> Acetate + Ammonium | cytosol | 3.5.1.4 | WP_067388599.1 | -
Choline dehydrogenase | Choline + Nicotinamide adenine dinucleotide -> Betaine aldehyde + H+ + Nicotinamide adenine dinucleotide - reduced | cytosol | 1.1.1.1 | WP_067394537.1 | -
G glutamyltransferase | L-Alanine + Reduced glutathione -> Cys-Gly + 5 L Glutamyl L alanine | cytosol | 2.3.2.2 | WP_086794238.1 | -
NH4OH dissociation | H+ + Ammonium hydroxide <-> H2O + Ammonium | cytosol | - | - | -

Genes: WP_067388599.1, WP_067394537.1, WP_086794238.1